# Type II diabetes mellitus - Gorilla gorilla gorilla (western lowland gorilla)
KEGG pathway ggo04930
Organism: Gorilla gorilla gorilla (western lowland gorilla) (Eukaryotes > Animals > Mammals > Primates)
The steps and any description are KEGG's general ones. This genome's genes are matched to them by orthology.
Class: Human Diseases > Endocrine and metabolic disease

[Interactions and regulation (reference wiring, genes placed by orthology)]
  ADIPOQ acts indirectly on SLC2A4.
  INS activates INSR.
  INSR activates IRS1 and IRS1/IRS2/IRS4.
  INSR acts indirectly on MAPK3/MAPK1.
  IRS1/IRS2/IRS4 activates PIK3CA group (PIK3CA, PIK3CD, PIK3CB, PIK3R3, PIK3R1, PIK3R2).
  PIK3CA group acts indirectly on SLC2A4, MTOR and PRKCZ.
  PRKCZ inhibits IRS1/IRS2/IRS4 by phosphorylation.
  MTOR inhibits IRS1/IRS2/IRS4 by phosphorylation.
  IRS1 activates PIK3CA group.
  MAPK3/MAPK1 acts indirectly on IRS1/IRS2/IRS4.
  TNF acts indirectly on IKBKB, MAPK8/MAPK10/MAPK9 and MTOR.
  MAPK8/MAPK10/MAPK9 inhibits IRS1/IRS2/IRS4 by phosphorylation.
  MAPK8/MAPK10/MAPK9 is linked to Fatty acid (relation type not given).
  IKBKB inhibits IRS1/IRS2/IRS4 by phosphorylation.
  IKBKB is linked to Fatty acid (relation type not given).
  SOCS1 group (SOCS1, SOCS2, SOCS3, SOCS4) inhibits IRS1/IRS2/IRS4 and INSR.
  PRKCE/PRKCD inhibits IRS1/IRS2/IRS4 by phosphorylation.
  PRKCE/PRKCD is linked to D-Glucose (relation type not given).
  PDX1 induces expression of INS.
  ABCC8 is linked to ATP (relation type not given).
  ABCC8 acts indirectly on CACNA1A group (CACNA1A, CACNA1B, CACNA1C, CACNA1D, CACNA1E, CACNA1G).
  CACNA1A group is linked to INS via Calcium cation.
  KCNJ11 is linked to ATP and Potassium cation (relation type not given).
  KCNJ11 acts indirectly on CACNA1A group.
  MAFA induces expression of INS.
  SLC2A2 is linked to D-Glucose (relation type not given).
  HK2 group (HK2, HKDC1, HK1, HK3, GCK) is linked to D-Glucose (relation type not given).
  HK2 group acts indirectly on PKM/PKLR.
  PKM/PKLR is linked to Pyruvate (relation type not given).

[Genes]
  HK2 (101125395): hexokinase-2 [K00844; EC 2.7.1.1]
  HKDC1 (101127052): hexokinase HKDC1 [K00844; EC 2.7.1.1]
  HK1 (101131029): hexokinase-1 isoform X2 [K00844; EC 2.7.1.1]
  HK3 (101146050): hexokinase-3 [K00844; EC 2.7.1.1]
  PKM (101133855): pyruvate kinase PKM isoform X3 [K00873; EC 2.7.1.40]
  PIK3CA (101143811): phosphatidylinositol 4,5-bisphosphate 3-kinase catalytic subunit alpha isoform [K00922; EC 2.7.1.153]
  PIK3CD (101146434): phosphatidylinositol 4,5-bisphosphate 3-kinase catalytic subunit delta isoform isoform X1 [K00922; EC 2.7.1.153]
  PIK3CB (101152123): phosphatidylinositol 4,5-bisphosphate 3-kinase catalytic subunit beta isoform [K00922; EC 2.7.1.153]
  PIK3R3 (101129336): phosphatidylinositol 3-kinase regulatory subunit gamma isoform X1 [K02649]
  PIK3R1 (101130978): phosphatidylinositol 3-kinase regulatory subunit alpha isoform X2 [K02649]
  PIK3R2 (101135298): phosphatidylinositol 3-kinase regulatory subunit beta [K02649]
  TNF (129534132): tumor necrosis factor [K03156]
  CACNA1A (101127257): LOW QUALITY PROTEIN: voltage-dependent P/Q-type calcium channel subunit alpha-1A [K04344]
  MAPK3 (101135988): LOW QUALITY PROTEIN: mitogen-activated protein kinase 3 [K04371; EC 2.7.11.24]
  MAPK1 (101140164): mitogen-activated protein kinase 1 [K04371; EC 2.7.11.24]
  MAPK8 (101124033): mitogen-activated protein kinase 8 isoform X2 [K04440; EC 2.7.11.24]
  MAPK10 (101133141): mitogen-activated protein kinase 10 isoform X1 [K04440; EC 2.7.11.24]
  MAPK9 (101152026): mitogen-activated protein kinase 9 isoform X1 [K04440; EC 2.7.11.24]
  INS (101132604): insulin isoform X1 [K04526]
  INSR (101144696): insulin receptor isoform X1 [K04527; EC 2.7.10.1]
  SOCS1 (101131805): suppressor of cytokine signaling 1 [K04694]
  SOCS2 (101141962): suppressor of cytokine signaling 2 [K04695]
  SOCS3 (101123839): suppressor of cytokine signaling 3 [K04696]
  SOCS4 (101131192): suppressor of cytokine signaling 4 [K04697]
  CACNA1B (101123776): voltage-dependent N-type calcium channel subunit alpha-1B [K04849]
  CACNA1C (101134060): voltage-dependent L-type calcium channel subunit alpha-1C isoform X1 [K04850]
  CACNA1D (101140987): voltage-dependent L-type calcium channel subunit alpha-1D [K04851]
  CACNA1E (101152448): voltage-dependent R-type calcium channel subunit alpha-1E isoform X1 [K04852]
  CACNA1G (101136486): voltage-dependent T-type calcium channel subunit alpha-1G isoform X1 [K04854]
  KCNJ11 (101129230): potassium inwardly-rectifying channel subfamily J member 11 [K05004]
  ABCC8 (101128886): ATP-binding cassette sub-family [K05032]
  PRKCD (101133370): protein kinase C delta type [K06068; EC 2.7.11.13]
  IRS2 (101127585): insulin receptor substrate 2 [K07187]
  SLC2A4 (101147700): solute carrier family 2, facilitated glucose transporter member 4 [K07191]
  MTOR (101138990): serine/threonine-protein kinase mTOR [K07203; EC 2.7.11.1]
  IKBKB (101141659): inhibitor of nuclear factor kappa-B kinase subunit beta isoform X1 [K07209; EC 2.7.11.10]
  ADIPOQ (101141366): adiponectin isoform X2 [K07296]
  SLC2A2 (101126141): MFS transporter, SP family, solute carrier family 2 (facilitated glucose transporter), member 2 [K07593]
  PDX1 (101130338): pancreas/duodenum homeobox protein 1 [K07594]
  MAFA (101127290): transcription factor MafA [K07595]
  PKLR (101129346): pyruvate kinase PKLR isoform X1 [K12406; EC 2.7.1.40]
  GCK (101138839): hexokinase-4 isoform X2 [K12407; EC 2.7.1.2]
  IRS1 (101132740): insulin receptor substrate 1 [K16172]
  IRS4 (109024862): insulin receptor substrate 4 isoform X1 [K17446]
  PRKCE (101133595): protein kinase [K18050; EC 2.7.11.13]
  PRKCZ (101127296): protein kinase [K18952; EC 2.7.11.13]
